EMBL GEMs Chitinophaga eiseniae DSM 22224: Fatty acid activation
Organism: Chitinophaga eiseniae DSM 22224
6 reactions and 3 genes.
The model file names no subsystems; reactions are grouped by the subsystem or pathway that their identifiers have in BiGG, VMH, KEGG or MetaCyc, so a group may be only a fragment of its pathway.

1. Fatty acid  CoA ligase  hexadecanoate, EC 6.2.1.3
   ATP + CoA + Hexadecanoate (n-C16:0) -> AMP + Palmitoyl-CoA (n-C16:0CoA) + Diphosphate  (cytosol)
   Genes: WP_078670076.1 or WP_078671752.1 or WP_078673304.1

2. Fatty acid  CoA ligase  hexadecenoate
   ATP + CoA + Hexadecenoate (n-C16:1) -> AMP + Hexadecenoyl-CoA (n-C16:1CoA) + Diphosphate  (cytosol)
   Genes: WP_078673304.1

3. Fatty acid  CoA ligase  octadecanoate, EC 6.2.1.3
   ATP + CoA + Octadecanoate (n-C18:0) -> AMP + Diphosphate + Stearoyl-CoA (n-C18:0CoA)  (cytosol)
   Genes: WP_078673304.1

4. Fatty acid  CoA ligase  octadecenoate
   ATP + CoA + Octadecenoate (n-C18:1) -> AMP + Octadecenoyl-CoA (n-C18:1CoA) + Diphosphate  (cytosol)
   Genes: WP_078673304.1

5. Fatty-acid--CoA ligase
   ATP + CoA + Arachidic acid -> AMP + Diphosphate + Arachidyl coenzyme A  (cytosol)
   Genes: WP_078673304.1

6. Fatty-acid--CoA ligase (octanoate), EC 6.2.1.3
   ATP + CoA + Octanoate (n-C8:0) -> AMP + Octanoyl-CoA (n-C8:0CoA) + Diphosphate  (cytosol)
   Genes: WP_078673304.1

Genes: WP_078670076.1, WP_078671752.1, WP_078673304.1